A KEGG organism pathway
Organism: Borreliella mayonii (Prokaryotes > Bacteria > Spirochaetota > Borreliella)
Genes are placed on KEGG's reference pathway by orthology. The organism may not use every step.

## Reaction sequence 1
Step 1: beta-D-Glucose 6-phosphate => D-Glucono-1,5-lactone 6-phosphate. beta-D-Glucose 6-phosphate + NADP+ <=> D-Glucono-1,5-lactone 6-phosphate + NADPH + H+ (R02736, EC 1.1.1.363, 1.1.1.49). Catalysed by glucose-6-phosphate 1-dehydrogenase: A7X70_03205. Alternatively: beta-D-Glucose 6-phosphate + NAD+ <=> D-Glucono-1,5-lactone 6-phosphate + NADH + H+ (R10907, EC 1.1.1.363). Catalysed by glucose-6-phosphate 1-dehydrogenase: A7X70_03205.
Step 2: D-Glucono-1,5-lactone 6-phosphate => 6-Phospho-D-gluconate. D-Glucono-1,5-lactone 6-phosphate + H2O <=> 6-Phospho-D-gluconate (R02035, EC 3.1.1.31). Catalysed by 6-phosphogluconolactonase: A7X70_01105.
Step 3: 6-Phospho-D-gluconate => D-Ribulose 5-phosphate. 6-Phospho-D-gluconate + NADP+ <=> D-Ribulose 5-phosphate + CO2 + NADPH + H+ (R01528, EC 1.1.1.44). Catalysed by 6-phosphogluconate dehydrogenase: A7X70_02795. Alternatively: 6-Phospho-D-gluconate + NAD+ <=> D-Ribulose 5-phosphate + CO2 + NADH + H+ (R10221, EC 1.1.1.343). Catalysed by 6-phosphogluconate dehydrogenase: A7X70_02795.

## Reaction sequence 2 (genes listed for only part of it)
Step 1: beta-D-Glucose 6-phosphate => D-Glucono-1,5-lactone 6-phosphate. Reaction R02736 (A7X70_03205), as in step 1 of reaction sequence 1. Alternatively: Reaction R10907 (A7X70_03205), as in step 1 of reaction sequence 1.
Step 2: D-Glucono-1,5-lactone 6-phosphate => 6-Phospho-D-gluconate. Reaction R02035 (A7X70_01105), as in step 2 of reaction sequence 1.
Step 3: 6-Phospho-D-gluconate => D-Ribulose 5-phosphate. Reaction R01528 (A7X70_02795), as in step 3 of reaction sequence 1. Alternatively: Reaction R10221 (A7X70_02795), as in step 3 of reaction sequence 1.
Step 4: D-Ribulose 5-phosphate <=> D-Xylulose 5-phosphate. Reaction R01529. No gene is listed for this step.
Step 5: From the product of step 3: D-Ribulose 5-phosphate <=> D-Ribose 5-phosphate. D-Ribose 5-phosphate <=> D-Ribulose 5-phosphate (R01056, EC 5.3.1.6). Catalysed by ribose 5-phosphate isomerase A: A7X70_03310.
Step 6: D-Ribose 5-phosphate + D-Xylulose 5-phosphate <=> Sedoheptulose 7-phosphate + D-Glyceraldehyde 3-phosphate. Reaction R01641. No gene is listed for this step.
Step 7: Sedoheptulose 7-phosphate + D-Glyceraldehyde 3-phosphate <=> D-Erythrose 4-phosphate + D-Fructose 6-phosphate. Reaction R08575. No gene is listed for this step.
Step 8: D-Erythrose 4-phosphate + D-Xylulose 5-phosphate <=> D-Fructose 6-phosphate + D-Glyceraldehyde 3-phosphate. Reaction R01067. No gene is listed for this step.
Step 9: D-Fructose 6-phosphate <=> alpha-D-Glucose 6-phosphate. alpha-D-Glucose 6-phosphate <=> D-Fructose 6-phosphate (R13199, EC 5.3.1.9). Catalysed by glucose-6-phosphate isomerase: pgi (A7X70_03680).
Step 10: alpha-D-Glucose 6-phosphate <=> beta-D-Glucose 6-phosphate (R02739, EC 5.3.1.9). Catalysed by glucose-6-phosphate isomerase: pgi.

## Reaction sequence 3 (genes listed for only part of it)
Step 1: D-Ribulose 5-phosphate + Formaldehyde <=> D-arabino-Hex-3-ulose 6-phosphate. Reaction R05338. No gene is listed for this step.
Step 2: D-arabino-Hex-3-ulose 6-phosphate <=> D-Fructose 6-phosphate. Reaction R05339. No gene is listed for this step.
Step 3: D-Fructose 6-phosphate => D-Fructose 1,6-bisphosphate. ATP + D-Fructose 6-phosphate <=> ADP + D-Fructose 1,6-bisphosphate (R00756, EC 2.7.1.11). Catalysed by 6-phosphofructokinase 1: A7X70_03665.
Step 4: D-Fructose 1,6-bisphosphate <=> D-Glyceraldehyde 3-phosphate. D-Fructose 1,6-bisphosphate <=> Glycerone phosphate + D-Glyceraldehyde 3-phosphate (R01068, EC 4.1.2.13). Catalysed by fructose-bisphosphate aldolase, class II: A7X70_02210.

## Further reactions
D-Ribose 5-phosphate <=> 5-Phospho-alpha-D-ribose 1-diphosphate. ATP + D-Ribose 5-phosphate <=> AMP + 5-Phospho-alpha-D-ribose 1-diphosphate (R01049, EC 2.7.6.1). Catalysed by ribose-phosphate pyrophosphokinase: A7X70_02710.
D-Fructose 6-phosphate <=> D-Fructose 1,6-bisphosphate. Diphosphate + D-Fructose 6-phosphate <=> Orthophosphate + D-Fructose 1,6-bisphosphate (R00764, EC 2.7.1.90). Catalysed by diphosphate-dependent phosphofructokinase: A7X70_00105.
alpha-D-Glucose 6-phosphate <=> beta-D-Fructose 6-phosphate (R02740, EC 5.3.1.9). Catalysed by glucose-6-phosphate isomerase: pgi.
alpha-D-Ribose 1-phosphate <=> D-Ribose 5-phosphate (R01057, EC 5.4.2.2). Catalysed by phosphoglucomutase: A7X70_00025.

Name of this pathway: Pentose phosphate pathway - Borreliella mayonii
KEGG pathway bmay00030
Class: Metabolism > Carbohydrate metabolism

## Modules complete in this genome
PRPP biosynthesis, ribose-5P => PRPP (M00005)
Pentose phosphate pathway, oxidative phase, glucose-6P => ribulose-5P (M00006)
